Na+-translocating NADH dehydrogenase in Thiolapillus brandeum Hiromi 1

Genome GCF_000828615.1 (Gammaproteobacteria); 2 of 7 orthologous groups present.

- NqrB, Na+-transporting NADH:ubiquinone oxidoreductase, subunit NqrB (COG1805; EC 7.2.1.1): TBH_RS00940 (WP_041064426.1, 918 aa)
  a ubiquinone + n Na(+)(in) + NADH + H(+) = a ubiquinol + n Na(+)(out) + NAD(+)
- NqrF, Na+-transporting NADH:ubiquinone oxidoreductase, subunit NqrF (COG2871; EC 7.2.1.1): TBH_RS04690 (WP_041065981.1, 354 aa)
  a ubiquinone + n Na(+)(in) + NADH + H(+) = a ubiquinol + n Na(+)(out) + NAD(+)
Not found in this genome: NqrA (COG1726), NqrC (COG2869), NqrD (COG1347), NqrE (COG2209), NqrM (COG2991)
